Carbohydrate-active enzymes of one genome, by CAZy family (locus or protein name [GenBank protein]).
Glycoside Hydrolases (GH) in 89 proteins; GlycosylTransferases (GT) in 46 proteins; Polysaccharide Lyases (PL) in 3 proteins; Carbohydrate Esterases (CE) in 13 proteins; Carbohydrate-Binding Modules (CBM) in 19 proteins

GH1
  HLV60_01245 [QJU46097.1]
  HLV60_01325 [QJU43045.1]
  HLV60_01400 [QJU43059.1]
  HLV60_11250 [QJU44927.1]
  HLV60_17220 [QJU45993.1]
  HLV60_02015 [QJU43178.1]
  HLV60_19355 [QJU46463.1]
  HLV60_01445 (fragment) [QJU46099.1]
  HLV60_01270 [QJU43034.1]
GH2
  HLV60_02495 [QJU46105.1]
  HLV60_20860 [QJU46745.1]
GH3
  HLV60_20760 (fragment) [QJU46726.1]
GH4
  HLV60_01410 [QJU43061.1]
  HLV60_18790 [QJU46363.1]
  HLV60_01240 [QJU43029.1]
  HLV60_19860 [QJU46558.1]
  HLV60_17905 [QJU46203.1]
GH5
  HLV60_00760 [QJU42938.1]
GH5+CBM35
  HLV60_02965 [QJU43361.1]
GH12
  HLV60_20855 [QJU46744.1]
GH13
  HLV60_02335 (GtfA) [QJU43240.1]
  HLV60_18380 (TreC) [QJU46286.1]
  HLV60_12300 [QJU45127.1]
  HLV60_15465 [QJU45689.1]
  HLV60_20890 [QJU46751.1]
  HLV60_05245 (PulA) [QJU43799.1]
  HLV60_10300 [QJU44746.1]
  HLV60_08775 [QJU44455.1]
  HLV60_12485 [QJU45163.1]
GH13+CBM25+CBM25+CBM25
  HLV60_08970 [QJU44491.1]
GH13+CBM26+CBM26+CBM26
  HLV60_01200 [QJU43021.1]
GH13+CBM26+CBM26+CBM26+CBM26+CBM26+CBM26
  HLV60_02295 [QJU43232.1]
GH16
  HLV60_01515 [QJU43079.1]
  HLV60_02310 [QJU43235.1]
GH16+CBM32
  HLV60_01370 [QJU43053.1]
GH16+CBM4+CBM4+CBM4+CBM4
  HLV60_19365 [QJU46465.1]
GH18
  HLV60_02065 [QJU43188.1]
GH23
  HLV60_03040 [QJU43373.1]
  HLV60_15040 [QJU45609.1]
GH25
  HLV60_11780 [QJU45029.1]
  HLV60_10840 [QJU44852.1]
  HLV60_13855 [QJU45417.1]
  HLV60_11945 [QJU45060.1]
  HLV60_08010 [QJU44313.1]
GH28
  HLV60_09200 [QJU44532.1]
GH30
  HLV60_01350 [QJU43049.1]
GH31
  HLV60_20755 (YicI) [QJU46725.1]
  HLV60_14290 [QJU45499.1]
GH32
  HLV60_17480 [QJU46034.1]
GH36
  HLV60_02345 [QJU43242.1]
  HLV60_01935 [QJU43162.1]
GH38
  HLV60_17855 (MngB) [QJU46194.1]
GH42
  HLV60_19750 [QJU46537.1]
  HLV60_02470 [QJU43265.1]
GH53
  HLV60_19740 [QJU46536.1]
  HLV60_19745 [QJU46812.1]
GH74
  HLV60_20885 [QJU46750.1]
GH77
  HLV60_15475 (MalQ) [QJU45691.1]
  HLV60_12880 (MalQ) [QJU46160.1]
GH88
  HLV60_17390 [QJU46016.1]
GH94
  HLV60_01360 [QJU43051.1]
GH95
  HLV60_20765 [QJU46727.1]
GH105
  HLV60_09220 [QJU44535.1]
GH112
  HLV60_14860 (GnpA) [QJU45592.1]
GH126
  HLV60_05005 [QJU43754.1]
GH130
  HLV60_01985 [QJU43172.1]
GH133
  HLV60_05240 [QJU43798.1]
GH161
  HLV60_01345 [QJU43048.1]
GH170
  HLV60_15170 [QJU45633.1]
  HLV60_18765 [QJU46358.1]
GH190
  HLV60_16595 [QJU45892.1]
  HLV60_00485 [QJU42885.1]
  HLV60_01545 [QJU43085.1]
GHnc
  HLV60_01140 [QJU46096.1]
  HLV60_08645 [QJU44430.1]
  HLV60_17520 [QJU46042.1]
  HLV60_01145 [QJU43010.1]
GT1
  HLV60_18070 [QJU46231.1]
GT2
  HLV60_10560 [QJU44797.1]
  HLV60_01565 [QJU43088.1]
  HLV60_10550 [QJU44795.1]
  HLV60_13975 [QJU45440.1]
  HLV60_09525 [QJU44595.1]
  HLV60_00905 [QJU42966.1]
  HLV60_00910 [QJU42967.1]
  HLV60_02055 [QJU43186.1]
  HLV60_13495 [QJU45348.1]
  HLV60_10555 [QJU44796.1]
  HLV60_10525 [QJU44790.1]
  HLV60_01555 [QJU43086.1]
GT2+GT4
  HLV60_20830 [QJU46739.1]
GT4
  HLV60_14645 [QJU45561.1]
  HLV60_00895 [QJU42964.1]
  HLV60_00955 [QJU42976.1]
  HLV60_00965 [QJU42978.1]
  HLV60_00960 [QJU42977.1]
  HLV60_20820 [QJU46737.1]
  HLV60_10540 [QJU44793.1]
  HLV60_10575 [QJU44800.1]
  HLV60_03255 [QJU43413.1]
  HLV60_01655 [QJU43106.1]
  HLV60_00885 [QJU42962.1]
  HLV60_01590 [QJU43093.1]
  HLV60_00890 [QJU42963.1]
  HLV60_14665 [QJU45565.1]
GT5
  HLV60_00010 (GlgA) [QJU42811.1]
GT26
  HLV60_03240 [QJU43410.1]
GT28
  HLV60_13470 [QJU45344.1]
  HLV60_14575 [QJU45547.1]
GT35
  HLV60_12875 [QJU45232.1]
  HLV60_15355 (GlgP) [QJU45668.1]
GT51
  HLV60_02830 [QJU43335.1]
GT84+GH189+GH94
  HLV60_00765 [QJU46094.1]
GT119
  HLV60_10020 (SpovE) [QJU44691.1]
  HLV60_14000 (RodA) [QJU45445.1]
  HLV60_14145 (RodA) [QJU46171.1]
  HLV60_00385 [QJU42867.1]
GT121
  HLV60_03260 [QJU43414.1]
GTnc
  HLV60_13970 (fragment) [QJU45439.1]
  HLV60_14525 (WecB) [QJU45537.1]
  HLV60_13980 [QJU45441.1]
  HLV60_03250 [QJU43412.1]
PL9
  HLV60_09385 [QJU44567.1]
PL12
  HLV60_17420 [QJU46022.1]
CE2
  HLV60_02010 [QJU43177.1]
CE4
  HLV60_13625 [QJU45373.1]
  HLV60_19620 [QJU46514.1]
  HLV60_12690 [QJU45201.1]
  HLV60_03280 (PdaA) [QJU43418.1]
  HLV60_18040 [QJU46226.1]
  HLV60_04845 [QJU43723.1]
  HLV60_14740 [QJU45580.1]
CE7
  HLV60_01905 [QJU43156.1]
  HLV60_01910 [QJU43157.1]
CE8+PL9
  HLV60_20065 [QJU46596.1]
CE9
  HLV60_15195 (NagA) [QJU45638.1]
  HLV60_14840 (NagA) [QJU45588.1]
CBM27+GH26+CBM23
  HLV60_11505 [QJU44978.1]
CBM34+GH13
  HLV60_11025 [QJU44884.1]
  HLV60_15345 [QJU45666.1]
  HLV60_00015 [QJU42812.1]
CBM41+CBM41+CBM48+GH13
  HLV60_04855 (PulA) [QJU43725.1]
CBM48+GH13
  HLV60_10810 (GlgB) [QJU44846.1]
  HLV60_06275 (GlgX) [QJU43991.1]
  HLV60_12480 (PulA) [QJU45162.1]
  HLV60_00005 (GlgB) [QJU42810.1]
CBM50
  HLV60_14625 [QJU45557.1]
CBM61+CBM61+CBM61+GH53
  HLV60_09490 [QJU44588.1]

Together, these records describe Clostridium butyricum 16-3.